One subsystem of AGORA2 Enterococcus faecalis ERR2221228, a genome-scale metabolic model of Enterococcus faecalis ERR2221228, version 2.01: 5 reactions and 5 genes.

1. Hydroxymethylglutaryl CoA synthase, EC 2.3.3.10
   CoA + H+ + Hydroxymethylglutaryl-CoA <=> Acetoacetyl-CoA + Acetyl-CoA + H2O  (cytosol)
   Genes: ERR2221228.contigs.RAST.CDS.1084

2. Mevalonate Kinase (ATP) Cytosol
   ATP + (R)-mevalonate => (R)-5-phosphonatomevalonate(3-) + ADP + H+  (cytosol)
   Genes: ERR2221228.contigs.RAST.CDS.938

3. Phosphomevalonate Kinase, Cytosol
   (R)-5-phosphonatomevalonate(3-) + ATP => (R)-5-Diphosphomevalonate + ADP  (cytosol)
   Genes: ERR2221228.contigs.RAST.CDS.940

4. Diphosphomevalonate Decarboxylase, Cytosol
   (R)-5-Diphosphomevalonate + ATP => ADP + CO2 + Isopentenyl diphosphate + phosphate  (cytosol)
   Genes: ERR2221228.contigs.RAST.CDS.939

5. Isopentenyl-Diphosphate D-Isomerase, EC 5.3.3.2
   Isopentenyl diphosphate <=> Dimethylallyl diphosphate  (cytosol)
   Genes: ERR2221228.contigs.RAST.CDS.941

Subsystem: Squalene and cholesterol synthesis